One subsystem of Gut microbiome atlas model msp_0989, a genome-scale metabolic model of unclassified Coprococcus (metagenomic species pangenome msp_0989): 11 reactions.
The model file names no subsystems; reactions are grouped by the subsystem or pathway that their identifiers have in BiGG, VMH, KEGG or MetaCyc, so a group may be only a fragment of its pathway.

1. Propinol adenylate:CoA ligase (AMP-forming), EC 6.2.1.1, 6.2.1.17
   CoA + Propionyladenylate => AMP + Propionyl-CoA  (cytosol)

2. acetyl-CoA:phosphate acetyltransferase, EC 2.3.1.8
   Phosphate + H+ + Propionyl-CoA <=> CoA + Propionyl phosphate  (cytosol)

3. ATP:acetate phosphotransferase, EC 2.7.2.1, 2.7.2.15
   ADP + Propionyl phosphate => ATP + H+ + Propionate  (cytosol)

4. 2-oxobutanoate:ferredoxin 2-oxidoreductase (CoA-propanoylating), EC 1.2.7.1, 1.2.7.2
   CoA + 2-Oxobutyrate + 2 Oxidizedferredoxin <=> CO2 + 2 H+ + Propionyl-CoA + 2 Reducedferredoxin  (cytosol)

5. Glycerone-phosphate phospho-lyase, EC 4.2.3.3
   Glycerone-phosphate => Phosphate + H+ + 2-Oxopropanal  (cytosol)

6. aldose reductase (methylglyoxal), EC 1.1.1.-
   NADPH + H+ + 2-Oxopropanal => NADP + Acetol  (cytosol)

7. Propanoate:CoA ligase (AMP-forming), EC 6.2.1.1, 6.2.1.17
   PPi + Propionyladenylate => ATP + H+ + Propionate  (cytosol)

8. Propane-1,2-diol:NAD+ oxidoreductase, EC 1.1.1.77
   NADH + H+ + L-Lactaldehyde => NAD + 1,2-Propanediol  (cytosol)

9. Propane-1,3-diol:NAD+ 1-oxidoreductase, EC 1.1.1.202
   NADH + H+ + Propanal => NAD + Optal  (cytosol)

10. Lactoyl-CoA hydro-lyase, EC 4.2.1.54
   Lactoyl-CoA <=> H2O + Acrylyl-CoA  (cytosol)

11. Acetyl-CoA:formate C-acetyltransferase, EC 2.3.1.54
   CoA + 2-Oxobutyrate => Formate + Propionyl-CoA  (cytosol)

Subsystem: Propanoate metabolism